Pathway: Propanoate metabolism - Lacticaseibacillus parahuelsenbergensis
KEGG pathway lpah00640
Organism: Lacticaseibacillus parahuelsenbergensis (Prokaryotes > Bacteria > Bacilli > Lacticaseibacillus)
Derived from the reference map by orthology, which does not show that the pathway is active here.
Only part of this genome's gene assignments is listed here.
Class: Metabolism > Carbohydrate metabolism

Reactions:
Propanoyl phosphate <=> Propanoyl-CoA. Propanoyl-CoA + Orthophosphate <=> Propanoyl phosphate + CoA (R00921, EC 2.3.1.8). Catalysed by phosphate acetyltransferase: pta (LACPH_000914).
2-Oxobutanoate <=> Propanoyl-CoA. 2-Oxobutanoate + CoA <=> Propanoyl-CoA + Formate (R06987, EC 2.3.1.54). Catalysed by formate C-acetyltransferase: pflB (LACPH_001314).
Enzyme N6-(dihydrolipoyl)lysine => Enzyme N6-(lipoyl)lysine. Enzyme N6-(dihydrolipoyl)lysine + NAD+ <=> Enzyme N6-(lipoyl)lysine + NADH + H+ (R07618, EC 1.8.1.4). Catalysed by dihydrolipoyl dehydrogenase: lpdA (LACPH_001218).
Propenoyl-CoA => Propanoyl-CoA. Propanoyl-CoA + NADP+ <=> Propenoyl-CoA + NADPH + H+ (R00919, EC 1.3.1.-). Catalysed by acrylyl-CoA reductase (NADPH): LACPH_000643.
Acetyl-CoA => Malonyl-CoA. ATP + Acetyl-CoA + HCO3- <=> ADP + Orthophosphate + Malonyl-CoA (R00742, EC 6.4.1.2). Catalysed by acetyl-CoA carboxylase carboxyl transferase subunit beta: accD (LACPH_001931); acetyl-CoA carboxylase biotin carboxyl carrier protein: accB (LACPH_001934).
2-Hydroxybutanoic acid <=> 2-Oxobutanoate. 2-Hydroxybutanoic acid + NAD+ <=> 2-Oxobutanoate + NADH + H+ (R01000, EC 1.1.1.27). Catalysed by L-lactate dehydrogenase: LACPH_000562.
